One subsystem of EMBL GEMs Tanticharoenia sakaeratensis NBRC 103193, a genome-scale metabolic model of Tanticharoenia sakaeratensis NBRC 103193: 32 reactions and 27 genes.
The model file names no subsystems; reactions are grouped by the subsystem or pathway that their identifiers have in BiGG, VMH, KEGG or MetaCyc, so a group may be only a fragment of its pathway.

1. Acetylornithine deacetylase, EC 3.5.1.16
   N2-Acetyl-L-ornithine + H2O -> Acetate + Ornithine  (cytosol)
   Genes: WP_048847226.1 or WP_048848456.1

2. Ornithine carbamoyltransferase, EC 2.1.3.3
   Carbamoyl phosphate + Ornithine <-> L-Citrulline + H+ + Phosphate  (cytosol)
   Genes: WP_048850764.1

3. Argininosuccinate synthase, EC 6.3.4.5
   L-Aspartate + ATP + L-Citrulline -> AMP + N(omega)-(L-Arginino)succinate + H+ + Diphosphate  (cytosol)
   Genes: WP_048847112.1

4. Argininosuccinate lyase, EC 4.3.2.1
   N(omega)-(L-Arginino)succinate <-> L-Arginine + Fumarate  (cytosol)
   Genes: WP_048846992.1

5. Ornithine cyclodeaminase, EC 4.3.1.12
   Ornithine -> Ammonium + L-Proline  (cytosol)
   Genes: WP_048849102.1

6. Proline dehydrogenase, EC 1.5.99.8
   Flavin adenine dinucleotide oxidized + L-Proline -> 1-Pyrroline-5-carboxylate + Flavin adenine dinucleotide reduced + H+  (cytosol)
   Genes: WP_048851185.1

7. 1-pyrroline-5-carboxylate dehydrogenase, EC 1.5.1.12
   1-Pyrroline-5-carboxylate + 2 H2O + Nicotinamide adenine dinucleotide -> L-Glutamate + H+ + Nicotinamide adenine dinucleotide - reduced  (cytosol)
   Genes: WP_048851185.1

8. N-acetylglutamate synthase, EC 2.3.1.1
   Acetyl-CoA + L-Glutamate -> N-Acetyl-L-glutamate + Coenzyme A + H+  (cytosol)
   Genes: WP_048846711.1

9. Acetylglutamate kinase, EC 2.7.2.8
   N-Acetyl-L-glutamate + ATP -> N-Acetyl-L-glutamyl 5-phosphate + ADP  (cytosol)
   Genes: WP_048848807.1

10. N-acetyl-g-glutamyl-phosphate reductase, EC 1.2.1.38
   N-Acetyl-L-glutamate 5-semialdehyde + Nicotinamide adenine dinucleotide phosphate + Phosphate <-> N-Acetyl-L-glutamyl 5-phosphate + H+ + Nicotinamide adenine dinucleotide phosphate - reduced  (cytosol)
   Genes: WP_048850857.1

11. Acetylornithine transaminase, EC 2.6.1.11
   N2-Acetyl-L-ornithine + 2-Oxoglutarate <-> N-Acetyl-L-glutamate 5-semialdehyde + L-Glutamate  (cytosol)
   Genes: WP_048850762.1

12. N-acetylornithine deacetylase
   N-Acetyl-L-glutamate 5-semialdehyde + H2O -> Acetate + L-Glutamate 5-semialdehyde  (cytosol)
   Genes: WP_048847226.1 or WP_048848456.1

13. L-glutamate 5-semialdehyde dehydratase (spontaneous)
   L-Glutamate 5-semialdehyde -> 1-Pyrroline-5-carboxylate + H+ + H2O  (cytosol)
   Genes: none (spontaneous)

14. Pyrroline-5-carboxylate reductase, EC 1.5.1.2
   1-Pyrroline-5-carboxylate + 2 H+ + Nicotinamide adenine dinucleotide phosphate - reduced -> Nicotinamide adenine dinucleotide phosphate + L-Proline  (cytosol)
   Genes: WP_048846215.1

15. Glutamate 5-kinase, EC 2.7.2.11
   ATP + L-Glutamate -> ADP + L-Glutamate 5-phosphate  (cytosol)
   Genes: WP_048849971.1

16. Glutamate-5-semialdehyde dehydrogenase, EC 1.2.1.41
   L-Glutamate 5-phosphate + H+ + Nicotinamide adenine dinucleotide phosphate - reduced -> L-Glutamate 5-semialdehyde + Nicotinamide adenine dinucleotide phosphate + Phosphate  (cytosol)
   Genes: WP_048846243.1

17. Glutamate 5 semialdehyde dehydrogenase, EC 1.2.1.41
   L-Glutamate 5-phosphate + H+ + Nicotinamide adenine dinucleotide - reduced -> L-Glutamate 5-semialdehyde + Nicotinamide adenine dinucleotide + Phosphate  (cytosol)
   Genes: WP_048846243.1

18. 2-keto-4-methylthiobutyrate transamination, EC 2.6.1.5, 2.6.1.57
   L-Glutamate + 2-keto-4-methylthiobutyrate -> 2-Oxoglutarate + L-Methionine  (cytosol)
   Genes: WP_048846004.1 or WP_048848562.1

19. Ornithine transaminase, EC 2.6.1.13
   2-Oxoglutarate + Ornithine -> L-Glutamate + L-Glutamate 5-semialdehyde  (cytosol)
   Genes: WP_048850762.1

20. Putrescine Transaminase, EC 2.6.1.82
   2-Oxoglutarate + Putrescine -> 4-Aminobutanal + L-Glutamate  (cytosol)

21. Aminobutyraldehyde dehydrogenase, EC 1.2.1.3
   4-Aminobutanal + H2O + Nicotinamide adenine dinucleotide -> 4-Aminobutanoate + 2 H+ + Nicotinamide adenine dinucleotide - reduced  (cytosol)
   Genes: WP_084712221.1

22. Ornithine Decarboxylase, EC 4.1.1.17
   H+ + Ornithine -> CO2 + Putrescine  (cytosol)
   Genes: WP_048846529.1

23. Spermidine synthase, EC 2.5.1.16
   S-Adenosylmethioninamine + Putrescine -> 5-Methylthioadenosine + H+ + Spermidine  (cytosol)
   Genes: WP_048851155.1

24. 5  methylthioadenosine phosphorylase, EC 2.4.2.28
   5-Methylthioadenosine + Phosphate -> Adenine + 5-Methylthio-5-deoxy-D-ribose 1-phosphate  (cytosol)
   Genes: WP_048848413.1

25. 5-methylthioribose-1-phosphate isomerase, EC 5.3.1.23
   5-Methylthio-5-deoxy-D-ribose 1-phosphate <-> 5-Methylthio-5-deoxy-D-ribulose 1-phosphate  (cytosol)
   Genes: WP_048848769.1 or WP_048849125.1

26. 5-Methylthio-5-deoxy-D-ribulose 1-phosphate dehydratase, EC 4.2.1.109
   5-Methylthio-5-deoxy-D-ribulose 1-phosphate -> H2O + 2,3-diketo-5-methylthio-1-phosphopentane  (cytosol)

27. 2,3-diketo-5-methylthio-1-phosphopentane degradation reaction
   H2O + O2 + 2,3-diketo-5-methylthio-1-phosphopentane -> Formate + 2 H+ + Phosphate + 2-keto-4-methylthiobutyrate  (cytosol)

28. Adenosylmethionine decarboxylase, EC 4.1.1.50
   S-Adenosyl-L-methionine + H+ -> S-Adenosylmethioninamine + CO2  (cytosol)
   Genes: WP_048851158.1

29. Carbamoyl-phosphate synthase (glutamine-hydrolysing), EC 6.3.5.5
   2 ATP + L-Glutamine + H2O + Bicarbonate -> 2 ADP + Carbamoyl phosphate + L-Glutamate + 2 H+ + Phosphate  (cytosol)
   Genes: WP_048847810.1 or WP_048847812.1 or (WP_048847810.1 and WP_048847812.1)

30. 5-methylthioribose kinase, EC 2.7.1.100
   5-Methylthio-D-ribose + ATP -> ADP + H+ + 5-Methylthio-5-deoxy-D-ribose 1-phosphate  (cytosol)
   Genes: WP_048848769.1

31. Succinate-semialdehyde dehydrogenase (NAD), EC 1.2.1.24
   H2O + Nicotinamide adenine dinucleotide + Succinic semialdehyde -> 2 H+ + Nicotinamide adenine dinucleotide - reduced + Succinate  (cytosol)
   Genes: WP_048848994.1 or WP_048849215.1

32. Succinate-semialdehyde dehydrogenase (NADP), EC 1.2.1.79
   H2O + Nicotinamide adenine dinucleotide phosphate + Succinic semialdehyde -> 2 H+ + Nicotinamide adenine dinucleotide phosphate - reduced + Succinate  (cytosol)
   Genes: WP_048849215.1

Subsystem: Arginine and proline metabolism